NAD metabolism in Bacteroides acidifaciens ERR2221208
Subsystem of AGORA2 Bacteroides acidifaciens ERR2221208, a genome-scale metabolic model of Bacteroides acidifaciens ERR2221208, version 2.01. It holds 15 reactions and 12 genes.

- L-aspartate + H2O + O2 → Hydrogen peroxide + Ammonium + Oxaloacetate in the cytosol. L-aspartate oxidase (EC 1.4.3.16), encoded by ERR2221208.contigs.RAST.CDS.3727.
- L-aspartate + Fumarate → H+ + Iminoaspartate + Succinate in the cytosol. L-aspartate oxidase (EC 1.4.3.16), no gene assigned.
- Dihydroxyacetone phosphate + Iminoaspartate → 2 H2O + phosphate + quinolinate(2-) in the cytosol. quinolinate synthase (EC 4.1.99.-), encoded by ERR2221208.contigs.RAST.CDS.3759.
- 2 H+ + 5-Phospho-alpha-D-ribose 1-diphosphate + quinolinate(2-) → CO2 + Nicotinate D-ribonucleotide + Diphosphate in the cytosol. Nicotinate-Nucleotide Diphosphorylase (Carboxylating) (EC 2.4.2.19), encoded by ERR2221208.contigs.RAST.CDS.1311.
- ATP + H+ + Nicotinate D-ribonucleotide → Deamino-NAD+ + Diphosphate in the cytosol. Nicotinate-Nucleotide Adenylyltransferase (EC 2.7.7.1, 2.7.7.18), encoded by ERR2221208.contigs.RAST.CDS.1991.
- ATP + Deamino-NAD+ + Ammonium → AMP + H+ + NAD+ + Diphosphate in the cytosol. NAD synthase (nh3) (EC 6.3.1.5, 6.3.5.1), encoded by ERR2221208.contigs.RAST.CDS.3945.
- ATP + Deamino-NAD+ + L-glutamine + H2O → AMP + L-glutamate + H+ + NAD+ + Diphosphate in the cytosol. NAD Synthase (Glutamine-Hydrolysing) (EC 6.3.5.1), encoded by ERR2221208.contigs.RAST.CDS.3945.
- 5,6-Dimethylbenzimidazole + Nicotinate D-ribonucleotide → N1-(5-Phospho-alpha-D-ribosyl)-5,6-dimethylbenzimidazole + H+ + Nicotinate in the cytosol. Nicotinate-nucleotide dimethylbenzimidazole phosphoribosyltransferase (EC 2.4.2.21), no gene assigned.
- H+ + Nicotinate + 5-Phospho-alpha-D-ribose 1-diphosphate → Nicotinate D-ribonucleotide + Diphosphate in the cytosol. NAPRTase (EC 2.4.2.11), encoded by ERR2221208.contigs.RAST.CDS.831 or ERR2221208.contigs.RAST.CDS.832.
- H2O + Nicotinate D-ribonucleotide → Nicotinate D-ribonucleoside + phosphate in the cytosol. Nicotinate D-Ribonucleotide Phosphohydrolase (EC 3.1.3.-, 3.1.3.5), encoded by ERR2221208.contigs.RAST.CDS.666 or ERR2221208.contigs.RAST.CDS.665.
- H+ + Nicotinate + alpha-D-Ribose 1-phosphate ⇌ Nicotinate D-ribonucleoside + phosphate in the cytosol. nucleotide phosphatase (EC 2.4.2.1), encoded by ERR2221208.contigs.RAST.CDS.1352 or ERR2221208.contigs.RAST.CDS.2163.
- L-aspartate + O2 → Hydrogen peroxide + H+ + Iminoaspartate in the cytosol. L-aspartate oxidase (EC 1.4.3.16), encoded by ERR2221208.contigs.RAST.CDS.3727.
- ATP + NAD+ → ADP + H+ + NADP+ in the cytosol. NAD Kinase (EC 2.7.1.23), encoded by ERR2221208.contigs.RAST.CDS.3840.
- dTTP + NAD+ → dTDP + H+ + NADP+ in the cytosol. NAD kinase (dTTP) (EC 2.7.1.23), encoded by ERR2221208.contigs.RAST.CDS.3840.
- phosphate + N-Ribosylnicotinamide ⇌ H+ + Nicotinamide + alpha-D-Ribose 1-phosphate in the cytosol. Purine-Nucleoside Phosphorylase (EC 2.4.2.-, 2.4.2.1), encoded by ERR2221208.contigs.RAST.CDS.2163 or ERR2221208.contigs.RAST.CDS.1352.

Genes: ERR2221208.contigs.RAST.CDS.3727, ERR2221208.contigs.RAST.CDS.3840, ERR2221208.contigs.RAST.CDS.3945, ERR2221208.contigs.RAST.CDS.831, ERR2221208.contigs.RAST.CDS.832, ERR2221208.contigs.RAST.CDS.1991, ERR2221208.contigs.RAST.CDS.1311, ERR2221208.contigs.RAST.CDS.1352, ERR2221208.contigs.RAST.CDS.2163, ERR2221208.contigs.RAST.CDS.666, ERR2221208.contigs.RAST.CDS.665, ERR2221208.contigs.RAST.CDS.3759